Sulfur metabolism in Pseudarthrobacter sulfonivorans Ar51
Subsystem of EMBL GEMs Pseudarthrobacter sulfonivorans Ar51, a genome-scale metabolic model of Pseudarthrobacter sulfonivorans Ar51. It holds 3 reactions and 3 genes.
The model file names no subsystems; reactions are grouped by the subsystem or pathway that their identifiers have in BiGG, VMH, KEGG or MetaCyc, so a group may be only a fragment of its pathway.

1. Aminoacetaldehyde oxidation (ALDD31)
   Aminoacetaldehyde + H2O + Nicotinamide adenine dinucleotide => Glycine + 2 H+ + Nicotinamide adenine dinucleotide - reduced  (cytosol)
   Genes: WP_058931614.1

2. MSHAMID
   H2O + Bimane conjugated mycothiol (mtb) => 1D-myo-inositol 2-deoxy-D-glucopyranoside + Acetyl-cystine-bimane  (cytosol)
   Genes: WP_058929656.1

3. Mycothiol synthase (MSHS)
   Acetyl-CoA + Cys-1D-myo-inositol 2-deoxy-D-glucopyranoside => Coenzyme A + Mycothiol (reduced)  (cytosol)
   Genes: WP_058931688.1